Organism: Prunus persica

Inferred computationally, by protein orthology, from the curated rice pathway; names of forms and residue numbers follow that pathway's proteins.

Steps, following the curated links (steps without a link are placed after those that make their inputs):

(1) O2+L-aspartate->H2O2+iminoaspartate
Reaction: L-Asp [cytosol] + O2 [cytosol] -> iminoaspartate [cytoplasm] + H2O2 [cytosol]
Catalysed by: LOC18783016 [cytosol], oxidoreductase activity, acting on the CH-NH2 group of donors, oxygen as acceptor (EC 1.4.3)
Where:
  L-Asp = L-aspartate(1-)
  iminoaspartate = iminoaspartic acid
Leads to: step 2

(2) iminoaspartate+dihydroxy-acetone-phosphate->quinolinate+H2O+phosphate
Reaction: iminoaspartate [cytoplasm] + DHAP [cytosol] -> 2 H2O [cytosol] + Pi [cytosol] + QUIN [cytosol]
Catalysed by: LOC18775689 [cytosol], quinolinate synthetase A activity
Where:
  DHAP = glycerone phosphate(2-)
  QUIN = quinolinate(2-)
Leads to: step 3

(3) Nicotinate-nucleotide pyrophosphorylase (carboxylating)
Reaction: PRPP + QUIN -> CO2 + PPi + NAMN
Location: cytosol
Catalysed by: LOC18791869, nicotinate-nucleotide diphosphorylase (carboxylating) activity (EC 2.4.2.19)
Where:
  PRPP = 5-O-phosphonato-alpha-D-ribofuranosyl diphosphate(5-)
  NAMN = nicotinate D-ribonucleotide(2-)

(4) NAD(+) synthetase (glutamine-hydrolysing)
Reaction: ATP + H2O + L-Gln + NAAD -> AMP + L-Glu + NAD+ + PPi
Location: cytosol
Catalysed by: LOC18777896, NAD+ synthase (glutamine-hydrolyzing) activity (EC 6.3.5.1)
Where:
  L-Gln = L-glutamine zwitterion
  NAAD = deamido-NAD(2-)
  L-Glu = L-glutamate(1-)

Genes (4): LOC18775689, LOC18777896, LOC18783016, LOC18791869

Pathway: NAD biosynthesis I (from aspartate)
Plant Reactome R-PPE-1119384

Part of: Cofactor biosyntheses